EMBL GEMs Thermorudis peleae KI4: Pyruvate metabolism
Organism: Thermorudis peleae KI4
7 reactions and 10 genes.
The model file names no subsystems; reactions are grouped by the subsystem or pathway that their identifiers have in BiGG, VMH, KEGG or MetaCyc, so a group may be only a fragment of its pathway.

- Acetate + ATP ⇌ Acetyl phosphate + ADP in the cytosol. Acetate kinase (EC 2.7.2.15), no gene assigned.
- Acetate + ATP + CoA → Acetyl-CoA + AMP + Diphosphate in the cytosol. Acetyl-CoA synthetase (EC 6.2.1.1), encoded by WP_038040095.1 or WP_038040458.1 or WP_051913945.1 or WP_051914340.1.
- Acetaldehyde + CoA + NAD+ ⇌ Acetyl-CoA + H+ + NADH in the cytosol. Acetaldehyde dehydrogenase (acetylating) (EC 1.2.1.10), encoded by WP_038038374.1.
- Acetol + H+ + NADPH → (S)-Propane-1,2-diol + NADP+ in the cytosol. Aldose reductase (acetol), no gene assigned.
- Reduced glutathione + D-Lactaldehyde + NAD+ ⇌ H+ + (R)-S-Lactoylglutathione + NADH in the cytosol. D-Lactaldehyde NAD+ oxidoreductase (glutathione-formylating), encoded by WP_038038937.1.
- Acetaldehyde + H+ + NADH → Ethanol + NAD+ in the cytosol. Alcohol dehydrogenase  reverse rxn  acetaldehyde   ethanol (EC 1.1.1.71), encoded by WP_038038610.1 or WP_038039283.1.
- Ethanol + NAD+ ⇌ Acetaldehyde + H+ + NADH in the cytosol. Alcohol dehydrogenase (ethanol) (EC 1.1.1.71), encoded by WP_038037741.1 or WP_038038015.1 or WP_038038937.1 or WP_038039283.1.